Aminoacyl-tRNA synthetases in Paenisporosarcina cavernae K2R23-3

Genome GCF_003595195.1 (Bacilli); 22 of 26 orthologous groups present.

- AlaS, Alanyl-tRNA synthetase (COG0013; EC 6.1.1.7): D3873_RS07310 (WP_119883447.1, 874 aa)
- AsnS, Aspartyl/asparaginyl-tRNA synthetase (COG0017; EC 6.1.1.22): D3873_RS05780 (WP_119883156.1, 431 aa)
- ArgS, Arginyl-tRNA synthetase (COG0018; EC 6.1.1.19): D3873_RS02500 (WP_119882539.1, 556 aa)
- AspS, Aspartyl-tRNA synthetase (COG0173; EC 6.1.1.12): D3873_RS07355 (WP_119883455.1, 598 aa)
- CysS, Cysteinyl-tRNA synthetase (COG0215; EC 6.1.1.16): D3873_RS12670 (WP_119884346.1, 466 aa)
- GatA, Asp-tRNAAsn/Glu-tRNAGln amidotransferase A subunit or related amidase (COG0154; EC 6.3.5.7): D3873_RS10715 (WP_119884015.1, 489 aa)
- GatB, Asp-tRNAAsn/Glu-tRNAGln amidotransferase B subunit (COG0064): D3873_RS10710 (WP_119884014.1, 476 aa)
- GatC, Asp-tRNAAsn/Glu-tRNAGln amidotransferase C subunit (COG0721): D3873_RS10720 (WP_119884016.1, 96 aa)
- GRS1, Glycyl-tRNA synthetase (COG0423; EC 6.1.1.14): D3873_RS06805 (WP_119883347.1, 459 aa)
- HisS, Histidyl-tRNA synthetase (COG0124; EC 6.1.1.21): D3873_RS07360 (WP_119883456.1, 423 aa)
- IleS, Isoleucyl-tRNA synthetase (COG0060; EC 6.1.1.5): D3873_RS04510 (WP_119882916.1, 917 aa)
- LeuS, Leucyl-tRNA synthetase (COG0495; EC 6.1.1.4): D3873_RS08305 (WP_119883631.1, 805 aa)
- LysU, Lysyl-tRNA synthetase (class II) (COG1190; EC 6.1.1.6): D3873_RS12945 (WP_119884382.1, 496 aa)
- MetG, Methionyl-tRNA synthetase (COG0143; EC 6.1.1.10): D3873_RS13165 (WP_119884422.1, 652 aa)
- PheS, Phenylalanyl-tRNA synthetase alpha subunit (COG0016; EC 6.1.1.20): D3873_RS07820 (WP_119883544.1, 345 aa)
- PheT, Phenylalanyl-tRNA synthetase beta subunit (COG0072; EC 6.1.1.20): D3873_RS07815 (WP_119883543.1, 803 aa)
- ProS, Prolyl-tRNA synthetase (COG0442; EC 6.1.1.15): D3873_RS05040 (WP_119883016.1, 567 aa), D3873_RS11630 (WP_119884166.1, 477 aa)
- SerS, Seryl-tRNA synthetase (COG0172; EC 6.1.1.11): D3873_RS00175 (WP_119882110.1, 424 aa)
- TrpS, Tryptophanyl-tRNA synthetase (COG0180; EC 6.1.1.2): D3873_RS03645 (WP_119882750.1, 327 aa)
- TyrS, Tyrosyl-tRNA synthetase (COG0162; EC 6.1.1.1): D3873_RS08140 (WP_119883604.1, 421 aa)
- ThrS, Threonyl-tRNA synthetase (COG0441; EC 6.1.1.3): D3873_RS07865 (WP_119883553.1, 643 aa)
- ValS, Valyl-tRNA synthetase (COG0525; EC 6.1.1.9): D3873_RS07615 (WP_119883504.1, 881 aa)
Not found in this genome: GlyS (COG0751), GlyQ (COG0752), LysS (COG1384), SepRS (COG2024)
